# Coenzyme metabolism > biotin biosynthesis > biotin:protein ligase

Organism: Manihot esculenta
Source: MapMan bin assignment (MapMan store resource 540)

Genes assigned to this bin (1):
- LOC110609471 (biotin--protein ligase 2)

Identifier: 7.6.4
Parent bin: Coenzyme metabolism > biotin biosynthesis
